Organism: Caballeronia catudaia. Proteins placed by automatic annotation (unreviewed entries).

Sub-pathway: UMP from uracil
Step 1 of 1: uracil phosphoribosyltransferase (EC 2.4.2.9). Genes: upp (AWB75_02577, A0A158ASD8)
  UMP + diphosphate = 5-phospho-alpha-D-ribose 1-diphosphate + uracil [RHEA:13017]

Pathway: UMP biosynthesis via salvage pathway (pyrimidine metabolism) in Caballeronia catudaia.
